# Chromatin organisation > DNA methylation > RNA-directed DNA methylation (RdDM) pathway > non-canonical RdDM pathway

Organism: Brassica oleracea
Source: MapMan bin assignment (PLAZA 5.0)

Chromatin organisation > DNA methylation > RNA-directed DNA methylation (RdDM) pathway > non-canonical RdDM pathway > protein factor (NERD) (4):
- BolC9t54195H
- BolC8t50257H
- BolC1t02857H
- BolC7t45133H

Chromatin organisation > DNA methylation > RNA-directed DNA methylation (RdDM) pathway > non-canonical RdDM pathway > siRNA-binding factor (AGO2) (1):
BolC6t36616H

Identifier: 12.5.1.15
Parent bin: Chromatin organisation > DNA methylation > RNA-directed DNA methylation (RdDM) pathway
Child terms with annotated genes: Chromatin organisation > DNA methylation > RNA-directed DNA methylation (RdDM) pathway > non-canonical RdDM pathway > protein factor (NERD) (4); Chromatin organisation > DNA methylation > RNA-directed DNA methylation (RdDM) pathway > non-canonical RdDM pathway > siRNA-binding factor (AGO2) (1)
